A KEGG organism pathway
Organism: Shinella oryzae (Prokaryotes > Bacteria > Alphaproteobacteria > Shinella)
Genes are placed on KEGG's reference pathway by orthology. The organism may not use every step.
Only part of this genome's gene assignments is listed here.

Reactions:
  5-Carboxy-2-pentenoyl-CoA => (3S)-3-Hydroxyadipyl-CoA. 5-Carboxy-2-pentenoyl-CoA + H2O <=> (3S)-3-Hydroxyadipyl-CoA (R06942, EC 4.2.1.17). Catalysed by enoyl-CoA hydratase: K6301_16205.

The pathway described above: Caprolactam degradation - Shinella oryzae
KEGG pathway soj00930
Class: Metabolism > Xenobiotics biodegradation and metabolism
